A KEGG organism pathway
Organism: Listeria ivanovii subsp. ivanovii PAM 55 (Prokaryotes > Bacteria > Bacilli > Listeria)
The steps and any description are KEGG's general ones. This genome's genes are matched to them by orthology.

[Genes]
* nth (LIV_1873): Putative endonuclease III (DNA repair) [K10773; EC 3.2.2.-, 4.2.99.18]
* LIV_0317: Putative uracil-DNA glycosylase [K03648; EC 3.2.2.27]
* LIV_1164: Putative uracil-DNA glycosylase [K03648; EC 3.2.2.27]
* LIV_1664: Putative A/G-specific adenine glycosylase [K03575; EC 3.2.2.31]
* LIV_0870: Putative 3-methyladenine DNA glycosylase [K03652; EC 3.2.2.21]
* mutM (LIV_1520): Putative formamidopyrimidine-DNA glycosylase [K10563; EC 3.2.2.23, 4.2.99.18]
* LIV_1605: Putative dna-3-methyladenine glycosidase [K01246; EC 3.2.2.20]
* LIV_1759: Putative 3'-exo-deoxyribonuclease exoA [K01142; EC 3.1.11.2]
* LIV_1407: Putative endonuclease IV [K01151; EC 3.1.21.2]
* polA (LIV_1521): Putative DNA polymerase I [K02335; EC 2.7.7.7]
* LIV_1481: Putative single-stranded-DNA-specific exonuclease (RecJ) [K07462; EC 3.1.-.-]
* LIV_1735: Putative DNA ligase [K01972; EC 6.5.1.2]

This pathway is Base excision repair - Listeria ivanovii subsp. ivanovii PAM 55.
KEGG pathway liv03410
Class: Genetic Information Processing > Replication and repair
